Glycolysis / Gluconeogenesis in Labrenzia aggregata RMAR6 6
Subsystem of EMBL GEMs Labrenzia aggregata RMAR6 6, a genome-scale metabolic model of Labrenzia aggregata RMAR6 6. It holds 18 reactions and 27 genes.
The model file names no subsystems; reactions are grouped by the subsystem or pathway that their identifiers have in BiGG, VMH, KEGG or MetaCyc, so a group may be only a fragment of its pathway.

1. Enolase, EC 4.2.1.11
   D-Glycerate 2-phosphate <=> H2O + Phosphoenolpyruvate  (cytosol)
   Genes: WP_031268504.1

2. Pyruvate kinase, EC 2.7.1.40
   ADP + H+ + Phosphoenolpyruvate => ATP + Pyruvate  (cytosol)
   Genes: WP_023003528.1 or WP_031270725.1

3. Pyruvate dehydrogenase, EC 2.3.1.12
   CoA + NAD+ + Pyruvate => Acetyl-CoA + CO2 + NADH  (cytosol)
   Genes: WP_031268678.1 and WP_077290336.1 and WP_077290578.1

4. Fructose-bisphosphate aldolase, EC 4.1.2.13
   D-Fructose 1,6-bisphosphate <=> Dihydroxyacetone phosphate + Glyceraldehyde 3-phosphate  (cytosol)
   Genes: WP_031270580.1 or WP_077291764.1

5. Triose-phosphate isomerase, EC 5.3.1.1
   Dihydroxyacetone phosphate <=> Glyceraldehyde 3-phosphate  (cytosol)
   Genes: WP_055656557.1 or WP_075281771.1 or WP_075282840.1

6. Glyceraldehyde-3-phosphate dehydrogenase, EC 1.2.1.59
   Glyceraldehyde 3-phosphate + NAD+ + Phosphate <=> 3-Phospho-D-glyceroyl phosphate + H+ + NADH  (cytosol)
   Genes: WP_077290786.1 or WP_077291767.1 or WP_077292155.1

7. Glyceraldehyde-3-phosphate dehydrogenase (NAD(P)+) (phosphorylating), EC 1.2.1.59
   3-Phospho-D-glyceroyl phosphate + H+ + NADPH => Glyceraldehyde 3-phosphate + NADP+ + Phosphate  (cytosol)
   Genes: WP_077290786.1 or WP_077291767.1

8. Phosphoglycerate kinase, EC 2.7.2.3
   3-Phospho-D-glycerate + ATP <=> 3-Phospho-D-glyceroyl phosphate + ADP  (cytosol)
   Genes: WP_075282840.1

9. Fructose-bisphosphatase, EC 3.1.3.11
   D-Fructose 1,6-bisphosphate + H2O => D-Fructose 6-phosphate + Phosphate  (cytosol)
   Genes: WP_077291594.1 or WP_077293006.1 or WP_077294285.1

10. Glucose 6 phosphate isomerase, EC 5.3.1.9
   Beta D glucose 6 phosphate <=> D-Fructose 6-phosphate  (cytosol)

11. Glucose-6-phosphate isomerase, EC 5.3.1.9
   D-Glucose 6-phosphate <=> D-Fructose 6-phosphate  (cytosol)
   Genes: WP_077292406.1

12. Glycine-cleavage complex, EC 1.8.1.4
   NAD+ + Dihydrolipolprotein => H+ + NADH + Lipoylprotein  (cytosol)

13. Hexokinase (D-glucose:ATP), EC 2.7.1.2
   ATP + D-Glucose => ADP + D-Glucose 6-phosphate + H+  (cytosol)
   Genes: WP_077290888.1 or WP_077291250.1 or WP_077292320.1

14. PEPCK re, EC 4.1.1.32
   GTP + Oxaloacetate => CO2 + GDP + Phosphoenolpyruvate  (cytosol)
   Genes: WP_077290986.1

15. Phosphoglycerate mutase, EC 5.4.2.12
   D-Glycerate 2-phosphate <=> 3-Phospho-D-glycerate  (cytosol)
   Genes: WP_022999102.1 or WP_077290660.1 or WP_077291176.1

16. Glycogen phosphorylase
   Glycogen + Phosphate => D-Glucose 1-phosphate  (cytosol)

17. Glucose-1-phosphate adenylyltransferase, EC 2.7.7.27
   ATP + D-Glucose 1-phosphate + H+ => ADPglucose + Diphosphate  (cytosol)
   Genes: WP_022998652.1

18. Glycogen synthase (ADPGlc), EC 2.4.1.21
   ADPglucose => ADP + Glycogen + H+  (cytosol)
   Genes: WP_077291218.1